Protein ubiquitination in Lachancea meyersii CBS 8951

Class: Protein modification. Proteins placed by automatic annotation (unreviewed entries).

Other members. Genes: LAME_0B03532G (A0A1G4IU45), LAME_0B06106G (A0A1G4IVY0), LAME_0C00804G (A0A1G4IYZ2), LAME_0C03356G (A0A1G4J0E8), LAME_0C03334G (A0A1G4J0G0), LAME_0D10044G (A0A1G4JBF3), LAME_0D09538G (A0A1G4JBG6), LAME_0E07514G (A0A1G4JIK2), LAME_0F11606G (A0A1G4JWB8), LAME_0F14268G (A0A1G4JXY3), LAME_0G14994G (A0A1G4KAK7), LAME_0H11364G (A0A1G4KGB9), LAME_0H15104G (A0A1G4KHT4), LAME_0H15918G (A0A1G4KHU0), LAME_0H16886G (A0A1G4KI56)
